# Rps10
Organism: Rattus norvegicus (translated from human by orthology)
Evidence: text mining, prediction, high-throughput screens or automatic expansion of pathway diagrams; not curated as such by hand
Identifier: P63326
Protein name: Small ribosomal subunit protein eS10

Text-mined or predicted regulation:
- Csnk2a2 acts on Rps10 [NetworKIN; PMID 17570479]
- Myc (Myc proto-oncogene protein) induces transcription of Rps10 [GEREDB; PMID 16770008]
- Transcription factors without a cited paper, each regulates transcription of Rps10: A0A8I5ZMQ8, E2f4, Egr1, Ets1, Fos, Hnf4a, Mitf, Tfap2c [PAZAR, DoRothEA confidence D]; A0A8I5ZY95 [RegNetwork, TRED, DoRothEA confidence D]; Atf2, Smad5 [ReMap, DoRothEA confidence D]; Gata2, Tal1 [ENCODE-distal]; Taf1 [ENCODE-proximal]; Tbp [IntAct, DoRothEA confidence D]
- Phosphorylation at Ser146 by Csnk2a2 [KEA; PMID 17570479]